One subsystem of EMBL GEMs Arcobacter skirrowii L403, a genome-scale metabolic model of Arcobacter skirrowii L403: 60 reactions and 26 genes.
The model file names no subsystems; reactions are grouped by the subsystem or pathway that their identifiers have in BiGG, VMH, KEGG or MetaCyc, so a group may be only a fragment of its pathway.

reaction | equation | compartment | EC | gene rule | PMID
Adenylate kinase | AMP + ATP ⇌ 2 ADP | cytosol | 2.7.4.3 | WP_066408909.1 or WP_066408911.1 | -
Adentylate kinase (GTP) | AMP + GTP ⇌ ADP + GDP | cytosol | 2.7.4.4 | WP_066408909.1 | -
Adenine phosphoribosyltransferase | Adenine + 5-Phospho-alpha-D-ribose 1-diphosphate → AMP + Diphosphate | cytosol | 2.4.2.8 | WP_066408856.1 | -
Ap4A synthetase | 2 ATP + H+ → P1,P4-Bis(5'-adenosyl) tetraphosphate + Diphosphate | cytosol | 2.7.7 | WP_066407074.1 | -
Ap4A hydrolase | P1,P4-Bis(5'-adenosyl) tetraphosphate + H2O → 2 ADP + 2 H+ | cytosol | 3.6.1.41 | - | -
ATP amine hydrolysis (spontaneous) | ATP + H+ + H2O → ITP + Ammonium | cytosol | 3.5.4.18 | none (spontaneous) | -
Adentylate kinase (ITP) | AMP + ITP ⇌ ADP + IDP | cytosol | - | WP_066408909.1 | -
Nucleoside triphosphate pyrophosphorylase (itp) | H2O + ITP → H+ + IMP + Diphosphate | cytosol | 3.6.1.8 | WP_066406949.1 | -
5'-nucleotidase (IMP) | H2O + IMP → Inosine + Phosphate | cytosol | 3.1.3.5 | WP_066409884.1 | -
Insosine kinase | ATP + Inosine → ADP + H+ + IMP | cytosol | 2.7.1.73 | - | -
Deoxyadenylate kinase | ATP + DAMP ⇌ ADP + DADP | cytosol | 2.7.4.3 | WP_066408909.1 or WP_066408911.1 | -
Nucleoside-diphosphate kinase (ATP:dADP) | ATP + DADP ⇌ ADP + DATP | cytosol | 2.7.4.6 | WP_066160137.1 or WP_066408909.1 | -
Deoxyguanylate kinase (dGMP:ATP) | ATP + DGMP ⇌ ADP + DGDP | cytosol | 2.7.4.8 | WP_066159068.1 | -
Nucleoside-diphosphate kinase (ATP:dGDP) | ATP + DGDP ⇌ ADP + DGTP | cytosol | 2.7.4.6 | WP_066160137.1 or WP_066408909.1 | -
Diguanylate cyclase | 2 GTP → 2 Diphosphate + Cyclic diguanosine monophosphate | cytosol | - | WP_066160433.1 or WP_066407180.1 or WP_066407311.1 or WP_066408621.1 or WP_066408728.1 or WP_066408742.1 or WP_066409403.1 or WP_066409842.1 or WP_082950960.1 or WP_082950995.1 | -
GTP amine hydrolysis (spontaneous) | GTP + H+ + H2O → Ammonium + XTP | cytosol | - | none (spontaneous) | -
Nucleoside triphosphate pyrophosphorylase (xtp) | H2O + XTP → H+ + Diphosphate + Xanthosine 5'-phosphate | cytosol | 3.6.1.66 | WP_066406949.1 | -
5'-nucleotidase (XMP) | H2O + Xanthosine 5'-phosphate → Phosphate + Xanthosine | cytosol | 3.1.3.5 | WP_066409884.1 | -
Purine-nucleoside phosphorylase (Xanthosine) | Phosphate + Xanthosine ⇌ Alpha-D-Ribose 1-phosphate + Xanthine | cytosol | 2.4.2.1 | - | -
Xanthine phosphoribosyltransferase | 5-Phospho-alpha-D-ribose 1-diphosphate + Xanthine → Diphosphate + Xanthosine 5'-phosphate | cytosol | 2.4.2.8 | WP_066161471.1 | -
Guanine phosphoribosyltransferase | Guanine + 5-Phospho-alpha-D-ribose 1-diphosphate → GMP + Diphosphate | cytosol | 2.4.2.8 | WP_066161471.1 | -
Guanylate kinase (GMP:ATP) | ATP + GMP ⇌ ADP + GDP | cytosol | 2.7.4.8 | WP_066159068.1 | -
5'-nucleotidase (GMP) | GMP + H2O → Guanosine + Phosphate | cytosol | 3.1.3.5 | WP_066409884.1 | -
Guanosine kinase | ATP + Guanosine → ADP + GMP + H+ | cytosol | 2.7.1.73 | - | -
Hypoxanthine phosphoribosyltransferase (Hypoxanthine) | Hypoxanthine + 5-Phospho-alpha-D-ribose 1-diphosphate → IMP + Diphosphate | cytosol | 2.4.2.8 | WP_066161471.1 | -
Linear diguanylate phosphodiesterase | H2O + 5-Phosphoguanylyl(3->5)guanosine → 2 GMP + H+ | cytosol | - | - | -
Nucleoside-diphosphate kinase (ATP:GDP) | ATP + GDP ⇌ ADP + GTP | cytosol | 2.7.4.6 | WP_066160137.1 or WP_066408909.1 | -
Nucleoside-diphosphate kinase (ATP:UDP) | ATP + UDP ⇌ ADP + UTP | cytosol | 2.7.4.6 | WP_066160137.1 or WP_066408909.1 | -
Ribonucleoside triphosphate reductase  UTP | Reduced thioredoxin + UTP → DUTP + H2O + Oxidized thioredoxin | cytosol | 1.17.4.2 | WP_066408686.1 | -
Nucleoside-diphosphate kinase (ATP:dUDP) | ATP + DUDP ⇌ ADP + DUTP | cytosol | 2.7.4.6 | WP_066160137.1 or WP_066408909.1 | -
Nucleoside-diphosphate kinase (ATP:CDP) | ATP + CDP ⇌ ADP + CTP | cytosol | 2.7.4.6 | WP_066160137.1 or WP_066408909.1 | -
Ribonucleoside triphosphate reductase  CTP | CTP + Reduced thioredoxin → DCTP + H2O + Oxidized thioredoxin | cytosol | 1.17.4.2 | WP_066408686.1 | -
Nucleoside-diphosphate kinase (ATP:dCDP) | ATP + DCDP ⇌ ADP + DCTP | cytosol | 2.7.4.6 | WP_066160137.1 or WP_066408909.1 | -
Nicotinate-nucleotide adenylyltransferase | ATP + H+ + Nicotinate D-ribonucleotide ⇌ Deamino-NAD+ + Diphosphate | cytosol | 2.7.7.18 | WP_066161965.1 | -
5'-nucleotidase (UMP) | H2O + UMP → Phosphate + Uridine | cytosol | 3.1.3.5 | WP_066409884.1 | -
5'-nucleotidase (dCMP) | DCMP + H2O → Deoxycytidine + Phosphate | cytosol | 3.1.3.89 | WP_066409884.1 | -
5'-nucleotidase (CMP) | CMP + H2O → Cytidine + Phosphate | cytosol | 3.1.3.91 | WP_066409884.1 | -
ATP:cytidine 5'-phosphotransferase | ATP + Cytidine → ADP + CMP + H+ | cytosol | 2.7.1.48 | - | -
5'-nucleotidase (dAMP) | DAMP + H2O → Deoxyadenosine + Phosphate | cytosol | 3.1.3.89 | WP_066409884.1 | -
5'-nucleotidase (AMP) | AMP + H2O → Adenosine + Phosphate | cytosol | 3.1.3.5 | WP_066409884.1 | -
Adenosine kinase | Adenosine + ATP → ADP + AMP + H+ | cytosol | 2.7.1.74 | WP_066408909.1 | -
5'-nucleotidase (dGMP) | DGMP + H2O → Deoxyguanosine + Phosphate | cytosol | 3.1.3.89 | WP_066409884.1 | -
3',5'-cyclic-nucleotide phosphodiesterase | CAMP + H2O → AMP + H+ | cytosol | 3.1.4.53 | WP_066409403.1 | -
Pyruvate kinase(2) | H+ + Phosphoenolpyruvate + UDP → Pyruvate + UTP | cytosol | 2.7.1.40 | WP_066409138.1 | -
Pyruvate kinase(3) | GDP + H+ + Phosphoenolpyruvate → GTP + Pyruvate | cytosol | 2.7.1.40 | WP_066409138.1 | -
Pyruvate kinase(4) | CDP + H+ + Phosphoenolpyruvate → CTP + Pyruvate | cytosol | 2.7.1.40 | WP_066409138.1 | -
Ribonucleoside-diphosphate reductase (ADP) | ADP + Reduced thioredoxin → DADP + H2O + Oxidized thioredoxin | cytosol | 1.17.4.1 | WP_066409354.1 and WP_066409357.1 | -
Ribonucleoside-diphosphate reductase (GDP) | GDP + Reduced thioredoxin → DGDP + H2O + Oxidized thioredoxin | cytosol | 1.17.4.1 | WP_066409354.1 and WP_066409357.1 | -
Ribonucleoside-diphosphate reductase (CDP) | CDP + Reduced thioredoxin → DCDP + H2O + Oxidized thioredoxin | cytosol | 1.17.4.1 | WP_066409354.1 and WP_066409357.1 | -
Ribonucleoside-diphosphate reductase (UDP) | Reduced thioredoxin + UDP → DUDP + H2O + Oxidized thioredoxin | cytosol | 1.17.4.1 | WP_066409354.1 and WP_066409357.1 | -
Uridylate kinase (dUMP) | ATP + DUMP ⇌ ADP + DUDP | cytosol | 2.7.4.9 | WP_066351042.1 | -
Ribonucleoside triphosphate reductase  ATP | ATP + Reduced thioredoxin → DATP + H2O + Oxidized thioredoxin | cytosol | 1.17.4.2 | WP_066408686.1 | -
Ribonucleoside triphosphate reductase  GTP | GTP + Reduced thioredoxin → DGTP + H2O + Oxidized thioredoxin | cytosol | 1.17.4.2 | WP_066408686.1 | -
UMP kinase | ATP + UMP ⇌ ADP + UDP | cytosol | 2.7.4.4 | WP_066161341.1 | -
DTMP kinase | ATP + DTMP ⇌ ADP + DTDP | cytosol | 2.7.4.9 | WP_066351042.1 | -
Nucleoside-diphosphate kinase (ATP:dTDP) | ATP + DTDP ⇌ ADP + DTTP | cytosol | 2.7.4.6 | WP_066160137.1 or WP_066408909.1 | -
Deoxyuridine kinase (ATP:Deoxyuridine) | ATP + Deoxyuridine → ADP + DUMP + H+ | cytosol | 2.7.1.21 | - | -
5'-nucleotidase (dUMP) | DUMP + H2O → Deoxyuridine + Phosphate | cytosol | 3.1.3.89 | WP_066409884.1 | -
5'-nucleotidase (dTMP) | DTMP + H2O → Phosphate + Thymidine | cytosol | 3.1.3.89 | WP_066409884.1 | -
Thymidine kinase (ATP:thymidine) | ATP + Thymidine → ADP + DTMP + H+ | cytosol | 2.7.1.21 | WP_066351042.1 | -

Subsystem: Nucleotide Salvage Pathway